Pentose and glucuronate interconversion in Hymenobacter mucosus

Class: Carbohydrate metabolism. Proteins placed by automatic annotation (unreviewed entries).

Member: mannonate dehydratase (EC 4.2.1.8). Genes: uxuA (SAMN06269173_104100, A0A238XI81), uxuA (SAMN06269173_10517, A0A238Y919)
  D-mannonate = 2-dehydro-3-deoxy-D-gluconate + H2O [RHEA:20097]
Member: glucuronate isomerase (EC 5.3.1.12). Genes: uxaC (SAMN06269173_101808, A0A238VMZ2)
  aldehydo-D-galacturonate = keto-D-tagaturonate [RHEA:27702]
  D-glucuronate = D-fructuronate [RHEA:13049]
